Organism: Blastococcus xanthinilyticus. Proteins placed by automatic annotation (unreviewed entries).

Sub-pathway: carbamoyl phosphate from L-arginine
Step 1 of 2: arginine deiminase (EC 3.5.3.6). Genes: arcA (BD833_1269, A0A5S5CNQ6), arcA (BD833_11548, A0A5S5CQ51)
  L-arginine + H2O = L-citrulline + NH4(+) [RHEA:19597]

Pathway: L-arginine degradation via ADI pathway (amino-acid degradation) in Blastococcus xanthinilyticus.
